Organism: Secale cereale
Source: MapMan bin assignment (PLAZA 5.0)

Genes assigned to this bin (1):
- GWHGASIY031894

MapMan bin: RNA biosynthesis > transcriptional regulation > AP2/ERF  transcription factor superfamily > transcription factor (APD1)
Identifier: 15.5.7.4
Parent bin: RNA biosynthesis > transcriptional regulation > AP2/ERF  transcription factor superfamily
